Gut microbiome atlas model msp_1095: Lipopolysaccharide biosynthesis
Organism: unclassified Candidatus Gastranaerophilales (metagenomic species pangenome msp_1095)
13 reactions.
The model file names no subsystems; reactions are grouped by the subsystem or pathway that their identifiers have in BiGG, VMH, KEGG or MetaCyc, so a group may be only a fragment of its pathway.

- H2O + Phosphoenolpyruvate + D-Arabinose5-phosphate => Phosphate + H+ + 3-Deoxy-D-manno-octulosonate8-phosphate in the cytosol. 2-Dehydro-3-deoxy-D-octonate-8-phosphate (EC 2.5.1.55, 4.1.2.16), no gene assigned.
- H2O + 3-Deoxy-D-manno-octulosonate8-phosphate => Phosphate + H+ + KDO in the cytosol. 3-Deoxy-D-manno-octulosonate-8-phosphate 8-phosphohydrolase (EC 3.1.3.45), no gene assigned.
- CTP + KDO => PPi + CMP-KDO in the cytosol. CTP:3-deoxy-D-manno-octulosonate cytidylyltransferase (EC 2.7.7.38), no gene assigned.
- CMP-KDO + Lipid IV(A) <=> CMP + KDO-lipid IV(A) in the cytosol. 3-deoxy-D-manno-octulosonic acid transferase (EC 2.-.-.-), no gene assigned.
- CMP-KDO + KDO-lipid IV(A) <=> CMP + kdo2-lipid iva in the cytosol. 3-deoxy-D-manno-octulosonic acid transferase (EC 2.-.-.-), no gene assigned.
- ATP + D-Glycero-D-manno-heptose1-phosphate <=> PPi + ADP-D-glycero-D-manno-heptose in the cytosol. D-glycero-D-manno-hepose 1-phosphate adenyltransferase (EC 2.7.-.-, 2.7.7.-), no gene assigned.
- Sedoheptulose7-phosphate <=> D-Glycero-D-manno-heptose7-phosphate in the cytosol. sedoheptulose 7-phosphate isomerase (EC 5.-.-.-), no gene assigned.
- ATP + D-Glycero-D-manno-heptose7-phosphate => ADP + D-Glycero-D-manno-heptose1-7-bisphosphate in the cytosol. D-glycero-D-manno-heptose 7-phosphate kinase (EC 2.7.-.-, 2.7.1.-), no gene assigned.
- UDP-N-acetylglucosamine + HMA => UDP-3-O-(beta-hydroxymyristoyl)-N-acetylglucosamine + ACP in the cytosol. (R)-3-Hydroxytetradecanoly-[acyl-carrier-protein]:UDP-N-acetyl- (EC 2.3.1.129), no gene assigned.
- H2O + UDP-3-O-(beta-hydroxymyristoyl)-N-acetylglucosamine => Acetate + UDP-3-O-(beta-hydroxymyristoyl)-D-glucosamine in the cytosol. UDP-3-O-acetylglucosamine deacetylase (EC 3.5.1.-), no gene assigned.
- UDP-3-O-(beta-hydroxymyristoyl)-D-glucosamine + HMA => H+ + UDP-2,3-bis(3-hydroxytetradecanoyl)glucosamine + ACP in the cytosol. UDP-3-O-(3-hydroxymyristoyl)glucosamine acyltransferase (EC 2.3.1.-), no gene assigned.
- UDP-2,3-bis(3-hydroxytetradecanoyl)glucosamine + Lipid X <=> UDP + Lipid A disaccharide in the cytosol. UDP-2,3-bis(3-hydroxytetradecanoyl)-beta-D-glucosamine:2,3-bis-(3- (EC 2.4.1.182), no gene assigned.
- ATP + Lipid A disaccharide => ADP + Lipid IV(A) in the cytosol. ATP:2,3,2',3'-tetrakis(3-hydroxytetradecanoyl)-D-glucosaminyl-beta- (EC 2.7.1.130), no gene assigned.